Predicted complex CDC42SE1-MIPEP-SPINK2
Organism: Homo sapiens
Complex Portal accession: CPX-19797

Components:
1. SPINK2 (Serine protease inhibitor Kazal-type 2, UniProt P20155)
2. MIPEP (Mitochondrial intermediate peptidase, UniProt Q99797)
3. CDC42SE1 (CDC42 small effector protein 1, UniProt Q9NRR8)

hu.MAP: huMAP3_07368.1
Evidence: machine learning method evidence used in automatic assertion (ECO:0008004)